# Lysine degradation - Symmachiella dynata
KEGG pathway sdyn00310
Organism: Symmachiella dynata (Prokaryotes > Bacteria > Planctomycetota > Symmachiella)
Genes are placed on KEGG's reference pathway by orthology. The organism may not use every step.
Class: Metabolism > Amino acid metabolism

## Reactions
* 5-Aminopentanoate <=> 5-Oxopentanoate. 5-Aminopentanoate + 2-Oxoglutarate <=> 5-Oxopentanoate + L-Glutamate (R02274, EC 2.6.1.48). Catalysed by 4-aminobutyrate aminotransferase / (S)-3-amino-2-methylpropionate transaminase / 5-aminovalerate transaminase: puuE (Mal52_22970).
* (S)-2-Hydroxyglutarate => 2-Oxoglutarate. (S)-2-Hydroxyglutarate + Quinone <=> 2-Oxoglutarate + Hydroquinone (R12217, EC 1.1.5.13). Catalysed by (S)-2-hydroxyglutarate dehydrogenase: lhgO (Mal52_06960).
* Crotonoyl-CoA => (S)-3-Hydroxybutanoyl-CoA. (S)-3-Hydroxybutanoyl-CoA <=> Crotonoyl-CoA + H2O (R03026, EC 4.2.1.17). Catalysed by 3-hydroxyacyl-CoA dehydrogenase / enoyl-CoA hydratase / 3-hydroxybutyryl-CoA epimerase: fadJ (Mal52_55210); 3-hydroxyacyl-CoA dehydrogenase / enoyl-CoA hydratase / 3-hydroxybutyryl-CoA epimerase / enoyl-CoA isomerase: fadB_1 (Mal52_47140), fadB_2 (Mal52_53190).
* (S)-3-Hydroxybutanoyl-CoA <=> Acetoacetyl-CoA. (S)-3-Hydroxybutanoyl-CoA + NAD+ <=> Acetoacetyl-CoA + NADH + H+ (R01975, EC 1.1.1.35). Catalysed by 3-hydroxyacyl-CoA dehydrogenase / enoyl-CoA hydratase / 3-hydroxybutyryl-CoA epimerase: fadJ; 3-hydroxyacyl-CoA dehydrogenase / enoyl-CoA hydratase / 3-hydroxybutyryl-CoA epimerase / enoyl-CoA isomerase: fadB_1, fadB_2.
* Acetoacetyl-CoA => Acetyl-CoA. 2 Acetyl-CoA <=> CoA + Acetoacetyl-CoA (R00238, EC 2.3.1.9). Catalysed by acetyl-CoA C-acetyltransferase: thlA (Mal52_43760).
* [Dihydrolipoyllysine-residue succinyltransferase] S-glutaryldihydrolipoyllysine => Glutaryl-CoA. Glutaryl-CoA + Enzyme N6-(dihydrolipoyl)lysine <=> CoA + [Dihydrolipoyllysine-residue succinyltransferase] S-glutaryldihydrolipoyllysine (R02571, EC 2.3.1.61). Catalysed by 2-oxoglutarate dehydrogenase E2 component (dihydrolipoamide succinyltransferase): sucB (Mal52_17290).
* Enzyme N6-(dihydrolipoyl)lysine => Enzyme N6-(lipoyl)lysine. Enzyme N6-(dihydrolipoyl)lysine + NAD+ <=> Enzyme N6-(lipoyl)lysine + NADH + H+ (R07618, EC 1.8.1.4). Catalysed by dihydrolipoyl dehydrogenase: lpd (Mal52_17230), lpdA (Mal52_33730).
* 4-Trimethylammoniobutanal => 4-Trimethylammoniobutanoate. 4-Trimethylammoniobutanal + NAD+ + H2O <=> 4-Trimethylammoniobutanoate + NADH + H+ (R03283, EC 1.2.1.3). Catalysed by aldehyde dehydrogenase (NAD+): puuC (Mal52_19930).
